Glyoxylate cycle in Corynebacterium halotolerans YIM 70093 = DSM 44683

Class: Carbohydrate metabolism. Proteins placed by automatic annotation (unreviewed entries).

Sub-pathway: (S)-malate from isocitrate
Step 2 of 2: malate synthase (EC 2.3.3.9). Genes: glcB (A605_04575, M1MW16)
  glyoxylate + acetyl-CoA + H2O = (S)-malate + CoA + H(+) [RHEA:18181]
